Organism: Populus trichocarpa
Source: MapMan bin assignment (PLAZA 5.0)

Genes assigned to this bin (2):
- LOC7460577 (GSH-induced LITAF domain protein)
- LOC7496547 (GSH-induced LITAF domain protein)

MapMan bin: Multi-process regulation > Programmed Cell Death (PCD) system > LSD-interacting PCD regulatory protein (GILP)
Identifier: 27.2.2
Parent bin: Multi-process regulation > Programmed Cell Death (PCD) system
